Flp/Tad pili in Curtobacterium flaccumfaciens pv. flaccumfaciens BRIP 70614

Genome GCF_017909455.1 (Actinomycetota); 3 of 12 orthologous groups present.

- CpaB, Flp/Tad pilus assembly protein CpaB/RcpC (COG3745): JG550_RS18450 (WP_163343943.1, 199 aa)
- CpaF, Flp/Tad pilus assembly ATPase CpaF/TadA (COG4962): JG550_RS12070 (WP_110863365.1, 309 aa)
- TadB, Flp/Tad pilus assembly platform protein TadB (COG4965): JG550_RS12065 (WP_194653409.1, 277 aa), JG550_RS18435 (WP_128781727.1, 289 aa)
Not found in this genome: CpaA (COG4960), CpaC (COG4964), CpaE (COG4963), Flp (COG3847), RcpB (COG6008), TadC (COG2064), TadD (COG5010), TadE (COG4961), TadF (COG6007)
